Organism: Hippolais icterina. Proteins placed by automatic annotation (unreviewed entries).

Sub-pathway: glutaryl-CoA from L-lysine
Step 1 of 6: saccharopine dehydrogenase (NADP(+), L-lysine-forming) (EC 1.5.1.8); saccharopine dehydrogenase (NAD(+), L-glutamate-forming) (EC 1.5.1.9). Genes: Aass (HIPICT_R11500, A0A7L2L9F7)
  L-saccharopine + NADP(+) + H2O = L-lysine + 2-oxoglutarate + NADPH + H(+) [RHEA:19373]
  L-saccharopine + NAD(+) + H2O = (S)-2-amino-6-oxohexanoate + L-glutamate + NADH + H(+) [RHEA:24520]

Not placed at a step:
Other members. Genes: Dlst (HIPICT_R00243, A0A7L2M7D0)

Pathway: L-lysine degradation via saccharopine pathway (amino-acid degradation) in Hippolais icterina.
